Path2Models BMID000000140230: Steroid biosynthesis
Organism: Candida dubliniensis (strain CD36 / ATCC MYA-646 / CBS 7987 / NCPF 3949 / NRRL Y-17841)
23 reactions and 16 genes.
The model assigns no subsystems; reactions are grouped by the KEGG pathway of their KEGG reaction, so a group may be only a fragment of its pathway. Arrows are two-way because the pipeline did not curate directions.

1. R07486, EC 1.14.21.6, 1.3.3.-
   2 H(+) + 5-dehydroavenasterol ⇌ avenasterol  (intracellular)
   Genes: ERG3 [CD36_04520]
   KEGG R07486

2. 5alpha-cholest-7-en-3beta-ol, NADH:oxygen 5-oxidoreductase, EC 1.14.21.6
   2 H2O + cholesta-5,7-dien-3beta-ol + NAD(+) ⇌ H(+) + NADH(2-) + dioxygen + 5alpha-cholest-7-en-3beta-ol  (intracellular)
   Genes: ERG3 [CD36_04520]
   KEGG R03310

3. 5alpha-cholest-7-en-3beta-ol, NADPH:oxygen 5-oxidoreductase, EC 1.14.21.6, 1.3.3.2
   2 H2O + NADP(+) + cholesta-5,7-dien-3beta-ol ⇌ H(+) + dioxygen + NADPH + 5alpha-cholest-7-en-3beta-ol  (intracellular)
   Genes: ERG3 [CD36_04520]
   KEGG R07215

4. sterol,NADPH:oxygen oxidoreductase (14-methyl cleaving), EC 1.14.13.70
   4 H2O + formate + 3 NADP(+) + 4α-methyl-5α-ergosta-8,14,24(28)-trien-3β-ol ⇌ 2 H(+) + obtusifoliol + 3 dioxygen + 3 NADPH  (intracellular)
   Genes: ERG11 [CD36_50660]
   KEGG R05731

5. R07509, EC 1.14.13.72
   4 H2O + 4α-carboxy-4β-methyl-5α-cholesta-8,24-dien-3β-ol + 3 NADP(+) ⇌ 2 H(+) + 3 dioxygen + 3 NADPH + 14-demethyllanosterol  (intracellular)
   Genes: ERG25 [CD36_27330] or ERG251 [CD36_41530]
   KEGG R07509

6. 4,4-dimethyl-5a-cholesta-8,24-dien-3b-ol:NADP+ D14-oxidoreductase, EC 1.3.1.70
   H(+) + 4,4-dimethyl-5alpha-cholesta-8,14,24-trien-3beta-ol + NADPH ⇌ NADP(+) + 14-demethyllanosterol  (intracellular)
   Genes: ERG24 [CD36_23520]
   KEGG R05639

7. ergosterol:NADP+ Delta24(24(1))-oxidoreductase, EC 1.3.1.71
   H(+) + ergosta-5,7,22,24(28)-tetraen-3beta-ol + NADPH ⇌ NADP(+) + ergosterol  (intracellular)
   Genes: ERG4 [CD36_80690]
   KEGG R05641

8. R07506
   H(+) + ergosta-5,7,22,24(28)-tetraen-3beta-ol + NADPH ⇌ NADP(+) + ergosta-5,7,24(28)-trien-3beta-ol  (intracellular)
   Genes: ERG5 [CD36_72510]
   KEGG R07506

9. 5alpha-cholest-7-en-3beta-ol, NAD(P)H:oxygen 5-oxidoreductase, EC 1.14.21.6
   H(+) + ergosta-5,7,24(28)-trien-3beta-ol + NADPH ⇌ NADP(+) + episterol  (intracellular)
   Genes: ERG3 [CD36_04520]
   KEGG R07505

10. R07497
   fecosterol ⇌ episterol  (intracellular)
   Genes: ERG2 [CD36_00750]
   KEGG R07497

11. R07491, EC 1.14.21.6
   episterol ⇌ ergosta-5,7,24(28)-trien-3beta-ol  (intracellular)
   Genes: ERG3 [CD36_04520]
   KEGG R07491

12. R07483, EC 1.3.1.70
   H(+) + NADPH + 4α-methyl-5α-ergosta-8,14,24(28)-trien-3β-ol ⇌ NADP(+) + 4α-methyl-5α-ergosta-8,24-dien-3β-ol  (intracellular)
   Genes: ERG24 [CD36_23520]
   KEGG R07483

13. R07494, EC 1.1.1.170
   CO(2) + 3-dehydro-4-methylzymosterol + NADPH ⇌ 4α-carboxy-4β-methyl-5α-cholesta-8,24-dien-3β-ol + NADP(+)  (intracellular)
   Genes: ERG26 [CD36_45790]
   KEGG R07494

14. Lanosterol,NADPH:oxygen oxidoreductase (14-methyl cleaving), EC 1.14.13.70
   2 H(+) + 3 dioxygen + lanosterol + 3 NADPH ⇌ 4,4-dimethyl-5alpha-cholesta-8,14,24-trien-3beta-ol + 4 H2O + formate + 3 NADP(+)  (intracellular)
   Genes: ERG11 [CD36_50660]
   KEGG R05640

15. 4alpha-methylzymosterol:NADP+ 3-oxidoreductase, EC 1.1.1.270
   H(+) + 3-dehydro-4-methylzymosterol + NADPH ⇌ 4alpha-methylzymosterol + NADP(+)  (intracellular)
   Genes: ERG27 [CD36_26140]
   KEGG R07495

16. presqualene-diphosphate diphosphate-lyase (reducing, squalene-forming), EC 1.3.1.-, 1.3.1.96, 2.5.1.21
   H(+) + presqualene diphosphate + NADPH ⇌ diphosphate(3-) + squalene + NADP(+)  (intracellular)
   Genes: ERG9 [CD36_22740]
   KEGG R02872

17. squalene,NADPH:oxygen oxidoreductase (2,3-epoxidizing), EC 1.14.13.132, 1.14.99.7
   H(+) + squalene + dioxygen + NADPH ⇌ (S)-2,3-epoxysqualene + H2O + NADP(+)  (intracellular)
   Genes: ERG1 [CD36_08100]
   KEGG R02874

18. (S)-2,3-Epoxysqualene mutase (cyclizing, lanosterol-forming), EC 5.4.99.7
   (S)-2,3-epoxysqualene ⇌ lanosterol  (intracellular)
   Genes: ERG7 [CD36_17130]
   KEGG R03199

19. farnesyl-diphosphate:farnesyl-diphosphate farnesyltransferase, EC 2.5.1.-, 2.5.1.103, 2.5.1.21, 2.5.1.96
   2 Farnesyl diphosphate ⇌ diphosphate(3-) + presqualene diphosphate  (intracellular)
   Genes: ERG9 [CD36_22740]
   KEGG R00702

20. R07481, EC 2.1.1.41
   H(+) + S-adenosyl-L-homocysteine + 24-methylenecycloartanol ⇌ cycloartenol + S-adenosyl-L-methionine  (intracellular)
   Genes: ERG6 [CD36_82130]
   KEGG R07481

21. S-Adenosyl-L-methionine:zymosterol C-methyltransferase, EC 2.1.1.41
   H(+) + fecosterol + S-adenosyl-L-homocysteine ⇌ S-adenosyl-L-methionine + zymosterol  (intracellular)
   Genes: ERG6 [CD36_82130]
   KEGG R04427

22. cholesterol ester acylhydrolase, EC 3.1.1.13
   H2O + cholesterol ester ⇌ cholesterol + fatty acid anion  (intracellular)
   Genes: CD36_80370
   KEGG R01462

23. Acyl-CoA:cholesterol O-acyltransferase, EC 2.3.1.26
   cholesterol + acyl-CoA ⇌ CoA + cholesterol ester  (intracellular)
   Genes: ARE2 [CD36_21230]
   KEGG R01461

Genes: ERG3, ERG4, ERG5, ERG2, ERG11, ERG24, ERG6, ERG7, ERG26, ERG25, ERG251, ERG27, CD36_80370, ARE2, ERG9, ERG1